# Tyrosine metabolism - Caldilinea aerophila
KEGG pathway cap00350
Organism: Caldilinea aerophila (Prokaryotes > Bacteria > Chloroflexota > Caldilinea)
Derived from the reference map by orthology, which does not show that the pathway is active here.
Class: Metabolism > Amino acid metabolism

[Reactions]
L-Tyrosine <=> 3-(4-Hydroxyphenyl)pyruvate. L-Tyrosine + 2-Oxoglutarate <=> 3-(4-Hydroxyphenyl)pyruvate + L-Glutamate (R00734, EC 2.6.1.1, 2.6.1.9). Catalysed by aspartate aminotransferase: CLDAP_09290; aspartate aminotransferase: CLDAP_18850; histidinol-phosphate aminotransferase: hisC (CLDAP_22110), hisC (CLDAP_36640).
3,4-Dihydroxy-L-phenylalanine => Dopamine. 3,4-Dihydroxy-L-phenylalanine <=> Dopamine + CO2 (R02080, EC 4.1.1.28). Catalysed by aromatic-L-amino-acid/L-tryptophan decarboxylase: CLDAP_30940.
L-Tyrosine => Tyramine. L-Tyrosine <=> Tyramine + CO2 (R00736, EC 4.1.1.28). Catalysed by aromatic-L-amino-acid/L-tryptophan decarboxylase: CLDAP_30940.
4-Hydroxyphenylacetate => 3,4-Dihydroxyphenylacetate. 4-Hydroxyphenylacetate + Oxygen + NADH + H+ <=> 3,4-Dihydroxyphenylacetate + NAD+ + H2O (R02698, EC 1.14.14.9). Catalysed by 4-hydroxyphenylacetate 3-monooxygenase: CLDAP_41000.
2,4-Dihydroxyhept-2-enedioate => Succinate semialdehyde. Succinate semialdehyde + Pyruvate <=> 2,4-Dihydroxyhept-2-enedioate (R01647, EC 4.1.2.52). Catalysed by 4-hydroxy-2-oxoheptanedioate aldolase: CLDAP_14790.
3-Hydroxyphenylacetate => 3,4-Dihydroxyphenylacetate. 3-Hydroxyphenylacetate + Oxygen + NADH + H+ <=> 3,4-Dihydroxyphenylacetate + NAD+ + H2O (R03299, EC 1.14.14.9). Catalysed by 4-hydroxyphenylacetate 3-monooxygenase: CLDAP_41000.
3,4-Dihydroxyphenylethyleneglycol <=> 3,4-Dihydroxymandelaldehyde. 3,4-Dihydroxyphenylethyleneglycol + NAD+ <=> 3,4-Dihydroxymandelaldehyde + NADH + H+ (R04880, EC 1.1.1.1). Catalysed by alcohol dehydrogenase, propanol-preferring: CLDAP_37300.
